Organism: Homo sapiens

Components:
- EREG (Proepiregulin, UniProt O14944)
- HGSNAT (Heparan-alpha-glucosaminide N-acetyltransferase, UniProt Q68CP4)
- ENTPD2 (Ectonucleoside triphosphate diphosphohydrolase 2, UniProt Q9Y5L3)

hu.MAP: huMAP3_13341.1
Evidence: machine learning method evidence used in automatic assertion (ECO:0008004)

Complex: Predicted complex ENTPD2-EREG-HGSNAT
Complex Portal accession: CPX-24909